Organism: Marchantia polymorpha
Source: MapMan bin assignment (PLAZA 5.0)

Genes assigned to this bin (1):
- Mapoly0074s0046

MapMan bin: Protein homeostasis > ubiquitin-proteasome system > ubiquitin-fold protein conjugation > Cullin-based ubiquitylation complexes > CUL4-DDB1 E3 ubiquitin ligase complexes > COP10-DET1 module > E2 conjugating enzyme variant component COP10
Identifier: 19.2.2.8.3.3.1
Parent bin: Protein homeostasis > ubiquitin-proteasome system > ubiquitin-fold protein conjugation > Cullin-based ubiquitylation complexes > CUL4-DDB1 E3 ubiquitin ligase complexes > COP10-DET1 module
